# RNA biosynthesis > RNA polymerase II-dependent transcription > transcription co-activation > TFIId complex > component TAF14

Organism: Setaria italica
Source: MapMan bin assignment (PLAZA 5.0)

Genes assigned to this bin (1):
- Seita.4G026600

Identifier: 15.3.4.2.9
Parent bin: RNA biosynthesis > RNA polymerase II-dependent transcription > transcription co-activation > TFIId complex
